EMBL GEMs Pseudoruegeria marinistellae SF 16: Histidine metabolism
Organism: Pseudoruegeria marinistellae SF 16
12 reactions and 14 genes.
The model file names no subsystems; reactions are grouped by the subsystem or pathway that their identifiers have in BiGG, VMH, KEGG or MetaCyc, so a group may be only a fragment of its pathway.

1. Allantoate amidinohydrolase  reversible (ALLTAHr), EC 3.5.3.4
   Allantoate + H2O <=> (-)-Ureidoglycolate + Urea  (cytosol)
   Genes: WP_068115952.1

2. N-Formyl-L-glutamate amidohydrolase (NFORGLUAH), EC 3.5.1.68
   H2O + N-Formyl-L-glutamate => Formate + L-Glutamate + 2 H+  (cytosol)
   Genes: WP_068108330.1

3. Histidinol-phosphate transaminase (HSTPT), EC 2.6.1.9
   L-Glutamate + 3-(Imidazol-4-yl)-2-oxopropyl phosphate => 2-Oxoglutarate + L-Histidinol phosphate  (cytosol)
   Genes: WP_068115607.1

4. Histidinol-phosphatase (HISTP), EC 3.1.3.15
   H2O + L-Histidinol phosphate => L-Histidinol + Phosphate  (cytosol)
   Genes: WP_078059178.1

5. Histidinol dehydrogenase (HISTD), EC 1.1.1.23
   H2O + L-Histidinol + 2 Nicotinamide adenine dinucleotide => 3 H+ + L-Histidine + 2 Nicotinamide adenine dinucleotide - reduced  (cytosol)
   Genes: WP_068115925.1 or WP_068118604.1

6. Phosphoribosylpyrophosphate synthetase (PRPPS), EC 2.7.6.1
   ATP + Alpha-D-Ribose 5-phosphate <=> AMP + H+ + 5-Phospho-alpha-D-ribose 1-diphosphate  (cytosol)
   Genes: WP_068115593.1

7. ATP phosphoribosyltransferase (ATPPRT), EC 2.4.2.17
   ATP + 5-Phospho-alpha-D-ribose 1-diphosphate => Diphosphate + 1-(5-Phosphoribosyl)-ATP  (cytosol)
   Genes: WP_068118195.1

8. Phosphoribosyl-ATP pyrophosphatase (PRATPP), EC 3.6.1.31
   H2O + 1-(5-Phosphoribosyl)-ATP => H+ + Diphosphate + 1-(5-Phosphoribosyl)-AMP  (cytosol)
   Genes: WP_068114825.1 or WP_068116367.1

9. Phosphoribosyl-AMP cyclohydrolase (PRAMPC), EC 3.5.4.19
   H2O + 1-(5-Phosphoribosyl)-AMP => 1-(5-Phosphoribosyl)-5-[(5-phosphoribosylamino)methylideneamino]imidazole-4-carboxamide  (cytosol)
   Genes: WP_068114825.1

10. 1-(5-phosphoribosyl)-5-[(5-phosphoribosylamino)methylideneamino)imidazole-4-carboxamide isomerase (PRMICI), EC 5.3.1.16
   1-(5-Phosphoribosyl)-5-[(5-phosphoribosylamino)methylideneamino]imidazole-4-carboxamide <=> 5-[(5-phospho-1-deoxyribulos-1-ylamino)methylideneamino]-1-(5-phosphoribosyl)imidazole-4-carboxamide  (cytosol)
   Genes: WP_068116363.1

11. Imidazole-glycerol-3-phosphate synthase (IG3PS), EC 4.1.3.-
   L-Glutamine + 5-[(5-phospho-1-deoxyribulos-1-ylamino)methylideneamino]-1-(5-phosphoribosyl)imidazole-4-carboxamide => 5-Amino-1-(5-Phospho-D-ribosyl)imidazole-4-carboxamide + D-erythro-1-(Imidazol-4-yl)glycerol 3-phosphate + L-Glutamate + H+  (cytosol)
   Genes: WP_068116360.1 and WP_068116366.1

12. Imidazoleglycerol-phosphate dehydratase (IGPDH), EC 4.2.1.19
   D-erythro-1-(Imidazol-4-yl)glycerol 3-phosphate => H2O + 3-(Imidazol-4-yl)-2-oxopropyl phosphate  (cytosol)
   Genes: WP_068116357.1

Genes: WP_068115952.1, WP_068118195.1, WP_068115925.1, WP_068118604.1, WP_078059178.1, WP_068115607.1, WP_068116360.1, WP_068116366.1, WP_068116357.1, WP_068108330.1, WP_068114825.1, WP_068116367.1, WP_068116363.1, WP_068115593.1